Pathway: Valine, leucine and isoleucine biosynthesis - Brevundimonas pondensis
KEGG pathway bpon00290
Organism: Brevundimonas pondensis (Prokaryotes > Bacteria > Alphaproteobacteria > Brevundimonas)
Genes are placed on KEGG's reference pathway by orthology. The organism may not use every step.
Class: Metabolism > Amino acid metabolism

Leucine biosynthesis, 2-oxoisovalerate => 2-oxoisocaproate (module M00432, complete in this genome):
Step 1: 3-Methyl-2-oxobutanoic acid + Acetyl-CoA => alpha-Isopropylmalate. alpha-Isopropylmalate + CoA <=> Acetyl-CoA + 3-Methyl-2-oxobutanoic acid + H2O (R01213, EC 2.3.3.13). Catalysed by 2-isopropylmalate synthase: IFE19_15615.
Step 2: alpha-Isopropylmalate <=> (2R,3S)-3-Isopropylmalate. alpha-Isopropylmalate <=> 2-Isopropylmaleate + H2O (R03968, EC 4.2.1.33). Catalysed by 3-isopropylmalate/(R)-2-methylmalate dehydratase large subunit: leuC (IFE19_15625); 3-isopropylmalate/(R)-2-methylmalate dehydratase small subunit: leuD (IFE19_15630). Then: (2R,3S)-3-Isopropylmalate <=> 2-Isopropylmaleate + H2O (R04001, EC 4.2.1.33). Catalysed by 3-isopropylmalate/(R)-2-methylmalate dehydratase large subunit: leuC; 3-isopropylmalate/(R)-2-methylmalate dehydratase small subunit: leuD.
Step 3: (2R,3S)-3-Isopropylmalate => 4-Methyl-2-oxopentanoate. (2R,3S)-3-Isopropylmalate + NAD+ <=> (2S)-2-Isopropyl-3-oxosuccinate + NADH + H+ (R04426, EC 1.1.1.85). Catalysed by 3-isopropylmalate dehydrogenase: leuB (IFE19_04730), leuB (IFE19_15635). Then: 4-Methyl-2-oxopentanoate + CO2 <=> (2S)-2-Isopropyl-3-oxosuccinate (R01652). Non-enzymatic.

Valine/isoleucine biosynthesis, pyruvate => valine / 2-oxobutanoate => isoleucine (module M00019, partly present):
Step 1: Pyruvate => (S)-2-Acetolactate. (S)-2-Acetolactate + CO2 <=> 2 Pyruvate (R00226, EC 2.2.1.6). Catalysed by acetolactate synthase I/II/III large subunit: IFE19_01095, IFE19_15605.
Step 2: (S)-2-Acetolactate <=> 3-Hydroxy-3-methyl-2-oxobutanoic acid (R05071, EC 1.1.1.86). Catalysed by ketol-acid reductoisomerase: ilvC (IFE19_15600).
Step 3: 3-Hydroxy-3-methyl-2-oxobutanoic acid <=> (R)-2,3-Dihydroxy-3-methylbutanoate. (R)-2,3-Dihydroxy-3-methylbutanoate + NADP+ <=> 3-Hydroxy-3-methyl-2-oxobutanoic acid + NADPH + H+ (R04440, EC 1.1.1.86). Catalysed by ketol-acid reductoisomerase: ilvC.
* Alternative to steps 2-3: (S)-2-Acetolactate => (R)-2,3-Dihydroxy-3-methylbutanoate. (R)-2,3-Dihydroxy-3-methylbutanoate + NADP+ <=> (S)-2-Acetolactate + NADPH + H+ (R04439, EC 1.1.1.86). Catalysed by ketol-acid reductoisomerase: ilvC.
Step 4: (R)-2,3-Dihydroxy-3-methylbutanoate => 3-Methyl-2-oxobutanoic acid. (R)-2,3-Dihydroxy-3-methylbutanoate <=> 3-Methyl-2-oxobutanoic acid + H2O (R04441, EC 4.2.1.9). Catalysed by dihydroxy-acid dehydratase: IFE19_15595.
Step 5: 3-Methyl-2-oxobutanoic acid => L-Valine. L-Valine + 2-Oxoglutarate <=> 3-Methyl-2-oxobutanoic acid + L-Glutamate (R01214, EC 2.6.1.42). Catalysed by branched-chain amino acid aminotransferase: IFE19_11775, IFE19_15620.
Step 6: New starting compound: 2-Oxobutanoate => (S)-2-Aceto-2-hydroxybutanoate. Pyruvate + 2-Oxobutanoate <=> (S)-2-Aceto-2-hydroxybutanoate + CO2 (R08648, EC 2.2.1.6). Catalysed by acetolactate synthase I/II/III large subunit: IFE19_01095, IFE19_15605.
Step 7: (S)-2-Aceto-2-hydroxybutanoate <=> (R)-3-Hydroxy-3-methyl-2-oxopentanoate (R05069, EC 1.1.1.86). Catalysed by ketol-acid reductoisomerase: ilvC.
Step 8: (R)-3-Hydroxy-3-methyl-2-oxopentanoate <=> (R)-2,3-Dihydroxy-3-methylpentanoate. (R)-2,3-Dihydroxy-3-methylpentanoate + NADP+ <=> (R)-3-Hydroxy-3-methyl-2-oxopentanoate + NADPH + H+ (R05068, EC 1.1.1.86). Catalysed by ketol-acid reductoisomerase: ilvC.
Step 9: (R)-2,3-Dihydroxy-3-methylpentanoate => (S)-3-Methyl-2-oxopentanoic acid. (R)-2,3-Dihydroxy-3-methylpentanoate <=> (S)-3-Methyl-2-oxopentanoic acid + H2O (R05070, EC 4.2.1.9). Catalysed by dihydroxy-acid dehydratase: IFE19_15595.
Step 10: (S)-3-Methyl-2-oxopentanoic acid => L-Isoleucine. L-Isoleucine + 2-Oxoglutarate <=> (S)-3-Methyl-2-oxopentanoic acid + L-Glutamate (R02199, EC 2.6.1.42). Catalysed by branched-chain amino acid aminotransferase: IFE19_11775, IFE19_15620.

Isoleucine biosynthesis, pyruvate => 2-oxobutanoate (module M00535, partly present):
Step 1: Pyruvate => (R)-2-Methylmalate. Reaction R07399. No gene is listed for this step.
Step 2: (R)-2-Methylmalate => 2-Methylmaleate. (R)-2-Methylmalate <=> 2-Methylmaleate + H2O (R03896, EC 4.2.1.35). Catalysed by 3-isopropylmalate/(R)-2-methylmalate dehydratase large subunit: leuC; 3-isopropylmalate/(R)-2-methylmalate dehydratase small subunit: leuD.
Step 3: 2-Methylmaleate => D-erythro-3-Methylmalate. 2-Methylmaleate + H2O <=> D-erythro-3-Methylmalate (R03898, EC 4.2.1.35). Catalysed by 3-isopropylmalate/(R)-2-methylmalate dehydratase large subunit: leuC; 3-isopropylmalate/(R)-2-methylmalate dehydratase small subunit: leuD.
Step 4: D-erythro-3-Methylmalate => 2-Oxobutanoate. 2-Oxobutanoate + CO2 + NADH + H+ <=> D-erythro-3-Methylmalate + NAD+ (R00994, EC 1.1.1.85). Catalysed by 3-isopropylmalate dehydrogenase: leuB.

Further reactions:
* L-Threonine => 2-Oxobutanoate. L-Threonine <=> 2-Oxobutanoate + Ammonia (R00996, EC 4.3.1.19). Catalysed by threonine dehydratase: IFE19_00920, ilvA (IFE19_13900), IFE19_16210.
* 3-Methyl-2-oxobutanoic acid => L-Valine. L-Valine + H2O + NAD+ <=> 3-Methyl-2-oxobutanoic acid + Ammonia + NADH + H+ (R01434, EC 1.4.1.9). Catalysed by leucine dehydrogenase: IFE19_11730.
* (S)-3-Methyl-2-oxopentanoic acid => L-Isoleucine. L-Isoleucine + NAD+ + H2O <=> (S)-3-Methyl-2-oxopentanoic acid + Ammonia + NADH + H+ (R02196, EC 1.4.1.9). Catalysed by leucine dehydrogenase: IFE19_11730.
* L-Leucine <=> 4-Methyl-2-oxopentanoate. L-Leucine + H2O + NAD+ <=> 4-Methyl-2-oxopentanoate + Ammonia + NADH + H+ (R01088, EC 1.4.1.9). Catalysed by leucine dehydrogenase: IFE19_11730.
* L-Leucine <=> 4-Methyl-2-oxopentanoate. L-Leucine + 2-Oxoglutarate <=> 4-Methyl-2-oxopentanoate + L-Glutamate (R01090, EC 2.6.1.42). Catalysed by branched-chain amino acid aminotransferase: IFE19_11775, IFE19_15620.

Modules complete in this genome:
* Leucine biosynthesis, 2-oxoisovalerate => 2-oxoisocaproate (M00432)
